Inorganic Ion Transport and Metabolism in Virgibacillus pantothenticus DSM 26
Subsystem of EMBL GEMs Virgibacillus pantothenticus DSM 26, a genome-scale metabolic model of Virgibacillus pantothenticus DSM 26. It holds 19 reactions and 9 genes.
The model file names no subsystems; reactions are grouped by the subsystem or pathway that their identifiers have in BiGG, VMH, KEGG or MetaCyc, so a group may be only a fragment of its pathway.

1. Calcium / sodium antiporter (1:1)
   Calcium [cytosol] + Sodium [periplasm] <-> Sodium [cytosol] + Calcium [periplasm]
   Genes: KBP50_RS16250

2. FMNH2-dependent monooxygenase (methanesulfonate), EC 1.14.14.5
   Reduced FMN + Methanesulfonate + O2 -> Formaldehyde + FMN + H+ + H2O + Sulfite  (cytosol)
   Genes: WP_082240985.1

3. Fe-enterobactin transport via ABC system (periplasm), EC 3.6.3.34
   ATP [cytosol] + H2O [cytosol] + Fe-enterobactin [periplasm] -> ADP [cytosol] + Fe-enterobactin [cytosol] + H+ [cytosol] + Phosphate [cytosol]

4. Fe-enterobactin reduction (Fe(III)-unloading)
   FADH2 + 2 Fe-enterobactin -> 2 Enterochelin + FAD + 2 Fe2+ + 2 H+  (cytosol)

5. Enterochelin transport (secretion periplasm)
   Enterochelin [periplasm] + H+ [periplasm] -> H+ [cytosol] + Enterochelin [extracellular space]

6. Magnesium (Mg+2) ABC transporter (ubtake, periplasm), EC 3.6.3.2
   ATP [cytosol] + H2O [cytosol] + Magnesium [periplasm] -> ADP [cytosol] + H+ [cytosol] + Magnesium [cytosol] + Phosphate [cytosol]
   Genes: KBP50_RS02700 or WP_082240825.1

7. Manganese transport in via permease (no H+)
   Mn2+ [periplasm] -> Mn2+ [cytosol]
   Genes: WP_050353518.1

8. Sodium transport out via proton antiport (cytoplasm to periplasm)
   Sodium [cytosol] + H+ [periplasm] -> H+ [cytosol] + Sodium [periplasm]
   Genes: KBP50_RS20155 or KBP50_RS10755

9. Ammonia reversible transport (periplasm)
   Ammonium [periplasm] <-> Ammonium [cytosol]
   Genes: none (spontaneous)

10. Cadmium (Cd+2) ABC transporter (periplasm), EC 3.6.3.46
   ATP [cytosol] + Cadmium [cytosol] + H2O [cytosol] -> ADP [cytosol] + H+ [cytosol] + Phosphate [cytosol] + Cadmium [periplasm]
   Genes: KBP50_RS01565

11. Cadmium (+2) transport in via permease (no H+)
   Cadmium [periplasm] -> Cadmium [cytosol]
   Genes: WP_050353518.1

12. Cobalt (Co+2) ABC transporter (periplasm)
   ATP [cytosol] + Co2+ [cytosol] + H2O [cytosol] -> ADP [cytosol] + H+ [cytosol] + Phosphate [cytosol] + Co2+ [periplasm]
   Genes: KBP50_RS01565 or KBP50_RS01570

13. Cobalt transport in via permease (no H+)
   Co2+ [periplasm] -> Co2+ [cytosol]
   Genes: WP_050353518.1

14. Copper (Cu+2) ABC transporter (periplasm), EC 3.6.3.4
   ATP [cytosol] + Cu2+ [cytosol] + H2O [cytosol] -> ADP [cytosol] + H+ [cytosol] + Phosphate [cytosol] + Cu2+ [periplasm]
   Genes: KBP50_RS01565

15. Copper transport in via permease (no H+)
   Cu2+ [periplasm] -> Cu2+ [cytosol]
   Genes: WP_050353518.1

16. Nickle (Ni+2) ABC transporter (periplasm), EC 3.6.3.24
   ATP [cytosol] + H2O [cytosol] + Nickel [cytosol] -> ADP [cytosol] + H+ [cytosol] + Phosphate [cytosol] + Nickel [periplasm]
   Genes: KBP50_RS01565

17. Nickel transport via ABC system (uptake, periplasm), EC 3.6.3.24
   ATP [cytosol] + H2O [cytosol] + Nickel [periplasm] -> ADP [cytosol] + H+ [cytosol] + Nickel [cytosol] + Phosphate [cytosol]

18. Zinc (Zn+2) ABC transporter, efflux (periplasm), EC 3.6.3.5
   ATP [cytosol] + H2O [cytosol] + Zinc [cytosol] -> ADP [cytosol] + H+ [cytosol] + Phosphate [cytosol] + Zinc [periplasm]
   Genes: KBP50_RS01565 or KBP50_RS01570

19. Zinc transport in via permease (no H+)
   Zinc [periplasm] -> Zinc [cytosol]
   Genes: WP_050353518.1

Genes: KBP50_RS16250, KBP50_RS01565, WP_050353518.1, KBP50_RS01570, WP_082240985.1, KBP50_RS02700, WP_082240825.1, KBP50_RS20155, KBP50_RS10755